Pyruvate metabolism in Collinsella aerofaciens ERR2230145
Subsystem of AGORA2 Collinsella aerofaciens ERR2230145, a genome-scale metabolic model of Collinsella aerofaciens ERR2230145, version 2.01. It holds 16 reactions and 17 genes.

1. aldehyde dehydrogenase (aminoacetaldehyde, nad[c]) (AACGLYDH), EC 1.2.1.3
   Aminoacetaldehyde + H2O + NAD+ <=> Glycine + 2 H+ + NADH  (cytosol)
   Genes: ERR2230145.contigs.RAST.CDS.495 or ERR2230145.contigs.RAST.CDS.478
   MetaNetX MNXR27865

2. acetaldehyde dehydrogenase (acetylating) (ACALD), EC 1.2.1.10
   Acetaldehyde + CoA + NAD+ <=> Acetyl-CoA + H+ + NADH  (cytosol)
   Genes: ERR2230145.contigs.RAST.CDS.1251
   MetaNetX MNXR353

3. Acetyl-CoA:carbon-dioxide ligase (ADP-forming) (ACCOACL), EC 6.4.1.2
   Acetyl-CoA + Carboxybiotin-carboxyl-carrier protein => Holocarboxylase (biotin covalent bound to Lys residue of apoC) + Malonyl-CoA  (cytosol)
   Genes: unknown gene and ERR2230145.contigs.RAST.CDS.1803
   MetaNetX MNXR48676

4. Pyruvate-flavodoxin oxidoreductase (EC 1.2.7.-) (POR4), EC 1.2.7.1
   Acetyl-CoA + CO2 + Reduced ferredoxin <=> CoA + Oxidized ferredoxin + H+ + Pyruvate  (cytosol)
   Genes: ERR2230145.contigs.RAST.CDS.1247
   MetaNetX MNXR84837

5. D-Lactate Dehydrogenase (LDH_D), EC 1.1.1.28
   D-lactate + NAD+ <=> H+ + NADH + Pyruvate  (cytosol)
   Rhea 16372; KEGG R00704; MetaNetX MNXR101037

6. pyruvate formate lyase (PFL), EC 2.3.1.54
   CoA + Pyruvate => Acetyl-CoA + Formate  (cytosol)
   Genes: (ERR2230145.contigs.RAST.CDS.1577 or ERR2230145.contigs.RAST.CDS.1578) or ERR2230145.contigs.RAST.CDS.1571
   MetaNetX MNXR4175

7. phosphotransacetylase (PTAr), EC 2.3.1.8
   Acetyl-CoA + phosphate <=> Acetyl phosphate + CoA  (cytosol)
   Genes: ERR2230145.contigs.RAST.CDS.397
   MetaNetX MNXR4502

8. acetate kinase (ACKr), EC 2.7.2.1
   Acetate + ATP <=> Acetyl phosphate + ADP  (cytosol)
   Genes: ERR2230145.contigs.RAST.CDS.399 or ERR2230145.contigs.RAST.CDS.398
   MetaNetX MNXR390

9. acylphosphatase (2) (ACYP_2), EC 3.6.1.7
   Acetyl phosphate + H2O => Acetate + H+ + phosphate  (cytosol)
   Genes: ERR2230145.contigs.RAST.CDS.311
   MetaNetX MNXR461

10. Formate-hydrogen lyase (FHL), EC 1.2.1.2, 1.12.1.2
   Formate + H+ => CO2 + Hydrogen  (cytosol)
   MetaNetX MNXR68996

11. alcohol dehydrogenase (glycerol) (ALCD19), EC 1.1.1.1
   D-Glyceraldehyde + H+ + NADH <=> Glycerol + NAD+  (cytosol)
   Genes: ERR2230145.contigs.RAST.CDS.496 or ERR2230145.contigs.RAST.CDS.1251
   MetaNetX MNXR68334

12. Hydroxyacylglutathione Hydrolase (GLYOX), EC 3.1.2.6
   H2O + (R)-S-lactoylglutathionate(1-) => Reduced glutathione + H+ + D-lactate  (cytosol)
   Genes: ERR2230145.contigs.RAST.CDS.449
   Rhea 25248; KEGG R01736; MetaNetX MNXR100353

13. L-Lactate dehydrogenase, irreversible (L_LACD)
   2 Ferricytochrome c + L-lactate => 2 Ferrocytochrome C + 2 H+ + Pyruvate  (cytosol)
   Genes: ERR2230145.contigs.RAST.CDS.429 or ERR2230145.contigs.RAST.CDS.1380

14. L-Lactate dehydrogenase (ubiquinone) (L_LACD2), EC 1.1.2.3
   L-lactate + Ubiquinone-8 => Pyruvate + Ubiquinol-8  (cytosol)
   Genes: ERR2230145.contigs.RAST.CDS.1380 or ERR2230145.contigs.RAST.CDS.429
   MetaNetX MNXR55668

15. L-Lactate dehydrogenase (menaquinone) (L_LACD3), EC 1.1.2.3
   L-lactate + Menaquinone 8 => Menaquinol 8 + Pyruvate  (cytosol)
   Genes: ERR2230145.contigs.RAST.CDS.1380 or ERR2230145.contigs.RAST.CDS.429
   MetaNetX MNXR69304

16. phosphoenolpyruvate carboxylase, reversible (PPCr), EC 4.1.1.31
   H+ + Oxaloacetate + phosphate <=> CO2 + H2O + Phosphoenolpyruvate  (cytosol)
   Genes: ERR2230145.contigs.RAST.CDS.568
   MetaNetX MNXR4381